# Glutathione metabolism - Candidatus Mycobacterium wuenschmannii
KEGG pathway mwu00480
Organism: Candidatus Mycobacterium wuenschmannii (Prokaryotes > Bacteria > Actinomycetota > Mycobacterium)
The steps and any description are KEGG's general ones. This genome's genes are matched to them by orthology.
Class: Metabolism > Metabolism of other amino acids

Reactions:
  L-Glutamate => gamma-L-Glutamyl-L-cysteine. ATP + L-Glutamate + L-Cysteine <=> ADP + Orthophosphate + gamma-L-Glutamyl-L-cysteine (R00894, EC 6.3.2.2). Catalysed by glutamate---cysteine ligase: egtA (PT015_16295); glutamate---cysteine ligase / carboxylate-amine ligase: PT015_20695.
  5-Oxoproline => L-Glutamate. ATP + 5-Oxoproline + 2 H2O <=> ADP + Orthophosphate + L-Glutamate (R00251, EC 3.5.2.9). Catalysed by 5-oxoprolinase (ATP-hydrolysing) subunit A: PT015_15605.
  Glutathione => Glutathione disulfide. Hydrogen peroxide + 2 Glutathione <=> Glutathione disulfide + 2 H2O (R00274, EC 1.11.1.9). Catalysed by glutathione peroxidase: PT015_14720, PT015_14800.
  Glutathione => Cys-Gly + L-Glutamate. Glutathione + H2O <=> Cys-Gly + L-Glutamate (R00494, EC 3.4.19.13). Catalysed by gamma-glutamyltranspeptidase / glutathione hydrolase: PT015_14875.
  Cys-Gly => Glycine + L-Cysteine. Cys-Gly + H2O <=> L-Cysteine + Glycine (R00899, EC 3.4.11.1, 3.4.11.2). Catalysed by leucyl aminopeptidase: PT015_07215; aminopeptidase N: pepN (PT015_08760).
  Glutathione + L-Amino acid => (5-L-Glutamyl)-L-amino acid + Cys-Gly. Glutathione + L-Amino acid <=> Cys-Gly + (5-L-Glutamyl)-L-amino acid (R01262, EC 2.3.2.2). Catalysed by gamma-glutamyltranspeptidase / glutathione hydrolase: PT015_14875.
  R-S-Glutathione => R-S-Cysteinylglycine + L-Glutamate. R-S-Glutathione + H2O <=> R-S-Cysteinylglycine + L-Glutamate (R03916, EC 2.3.2.2). Catalysed by gamma-glutamyltranspeptidase / glutathione hydrolase: PT015_14875.
  R-S-Cysteinylglycine => S-Substituted L-cysteine + Glycine. R-S-Cysteinylglycine + H2O <=> S-Substituted L-cysteine + Glycine (R04951, EC 3.4.11.1, 3.4.11.2). Catalysed by leucyl aminopeptidase: PT015_07215; aminopeptidase N: pepN.
  NADP+ => NADPH. Isocitrate + NADP+ <=> 2-Oxoglutarate + CO2 + NADPH + H+ (R00267, EC 1.1.1.42). Catalysed by isocitrate dehydrogenase: PT015_23365.
  NADP+ => NADPH. 6-Phospho-D-gluconate + NADP+ <=> D-Ribulose 5-phosphate + CO2 + NADPH + H+ (R01528, EC 1.1.1.44). Catalysed by 6-phosphogluconate dehydrogenase: gndA (PT015_05730), gnd (PT015_11635).
  NADP+ => NADPH. beta-D-Glucose 6-phosphate + NADP+ <=> D-Glucono-1,5-lactone 6-phosphate + NADPH + H+ (R02736, EC 1.1.1.363, 1.1.1.49). Catalysed by glucose-6-phosphate 1-dehydrogenase: zwf (PT015_03925), zwf (PT015_04050), PT015_11640.
  Putrescine => Spermidine. S-Adenosylmethioninamine + Putrescine <=> 5'-Methylthioadenosine + Spermidine (R01920, EC 2.5.1.16). Catalysed by spermidine synthase: PT015_03140.
  Cadaverine => Aminopropylcadaverine. S-Adenosylmethioninamine + Cadaverine <=> 5'-Methylthioadenosine + Aminopropylcadaverine (R08359, EC 2.5.1.16). Catalysed by spermidine synthase: PT015_03140.
